Organism: Thellungiella parvula
Source: PlantRegMap
Method: promoter scan with the factor's binding motif, no further support

Genes with the motif in their promoter (108):
Tp3g16620, Tp2g28850, Tp1g23700, Tp6g34750, Tp1g38520, Tp1g16660, Tp1g35480, Tp7g37640, Tp7g07410, Tp3g10440, Tp6g20290, Tp4g05090, Tp1g15630, Tp5g12810, Tp4g25430, Tp3g00610, Tp1g03840, Tp6g34280, Tp2g20260, Tp6g08550, Tp5g01360, Tp3g22460, Tp5g10450, Tp1g04440, Tp7g04250,
Tp6g29250, Tp7g29050, Tp2g27130, Tp2g05010, Tp6g35020, Tp6g33910, Tp3g32260, Tp6g29800, Tp1g07070, Tp6g13080, Tp3g22640, Tp5g03190, Tp7g14890, Tp6g01770, Tp3g21820, Tp4g28400, Tp7g00600, Tp3g10520, Tp1g04170, Tp3g16570, Tp7g35440, Tp1g05490, Tp1g27630, Tp2g04240, Tp2g25150,
Tp2g02520, Tp6g13600, Tp5g10440, Tp7g15470, Tp1g34090, Tp1g34080, Tp4g11710, Tp6g06830, Tp7g22280, Tp6g37940, Tp3g13960, Tp6g14030, Tp5g20660, Tp5g15810, Tp3g12330, Tp1g41520, Tp1g10890, Tp3g17910, Tp4g23870, Tp1g03820, Tp6g37880, Tp3g08620, Tp4g00570, Tp1g15620, Tp6g20270,
Tp4g21630, Tp5g14980, Tp7g37020, Tp6g13590, Tp6g10350, Tp1g20160, Tp6g19540, Tp3g01360, Tp6g38690, Tp5g15760, Tp2g22970, Tp7g32040, Tp4g21080, Tp6g34270, Tp3g07410, Tp2g19400, Tp1g38500, Tp5g06250, Tp6g33030, Tp5g35730, Tp5g01300, Tp2g13640, Tp7g14220, Tp3g07530, Tp6g00990,
Tp4g00790, Tp4g25820, Tp1g07750, Tp1g12620, Tp6g34830, Tp4g29710, Tp3g09170, Tp2g14450

Regulon: Tp6g32920 targets
